Organism: Ananas comosus
Source: PineappleCyc enzyme list, placed on PMN pathways by enzyme name (computationally predicted pathway/genome database)

Steps:
1. acrolein + NADPH + H+ <=> allyl alcohol + NADP+ (EC 1.1.1.54)
   enzyme: acrolein aldehyde reductase, encoded by Aco013959
2. acrolein + NADPH + H+ => 1-propanal + NADP+ (EC 1.3.1)
   enzyme: acrolein reductase, encoded by Aco005320
3. H+ + methylglyoxal + NADPH => hydroxyacetone + NADP+ (EC 1.1.1.21)
   enzyme: methylglyoxal reductase, encoded by Aco028361, Aco028362, Aco013959, Aco000232, Aco009713, Aco017128, Aco026058, Aco026057, Aco021106, Aco007278
4. (Z)-3-hexanal + NADPH + H+ => (Z)-hex-3-en-ol + NADP+ (EC 1.1.1)
   enzyme: cis-3-hexenal reducatase, encoded by Aco028361, Aco028362, Aco000232, Aco009713, Aco017128, Aco026058, Aco026057, Aco021106, Aco007278
5. (E)-2-hexenal + NADPH + H+ => (E)-2-hexenol + NADP+ (EC 1.1.1.2)
   enzyme: trans-2-hexenal reductase, encoded by Aco028361, Aco028362, Aco013959, Aco000232, Aco009713, Aco017128, Aco026058, Aco026057, Aco021106, Aco007278
6. (E)-2-pentenal + NADPH + H+ => (E)-2-pentenol + NADP+ (EC 1.1.1)
   enzyme: trans-2-pentenal reductase, encoded by Aco028361, Aco028362, Aco013959, Aco000232, Aco009713, Aco017128, Aco026058, Aco026057, Aco021106, Aco007278
7. trans-4-hexen-3-one + NADPH + H+ => hexan-3-one + NADP+ (EC 1.3.1)
   enzyme: trans-4-hexen-3-one reductase, encoded by Aco005320
8. pent-1-en-3-one + NADPH + H+ => 1-pentan-3-one + NADP+ (EC 1.3.1)
   enzyme: 1-penten-3-one reductase, encoded by Aco005320
9. but-1-en-3-one + NADPH + H+ => butan-2-one + NADP+ (EC 1.3.1)
   enzyme: but-1-en-3-one reductase, encoded by Aco005320
10. (Z)-but-2-enal + NADPH + H+ => 1-butanal + NADP+ (EC 1.3.1)
   enzyme: crotonaldehyde redutase, encoded by Aco005320

Genes (11): Aco013959, Aco005320, Aco028361, Aco028362, Aco000232, Aco009713, Aco017128, Aco026058, Aco026057, Aco021106, Aco007278

Pathway name: detoxification of reactive carbonyls in chloroplasts

Identifier: PWY-6786
Synonyms: detoxification of small reactive electrophile species in chloroplasts
Pathway class: Metabolic Clusters; Detoxification
Linked pathways: (Z)-3-hexanal -> lipid peroxidation; (E)-2-pentenal -> lipid peroxidation; pent-1-en-3-one -> lipid peroxidation; (E)-2-hexenal -> lipd peroxidation; trans-4-hexen-3-one -> lipid peroxidation; but-1-en-3-one -> lipid peroxidation; (Z)-but-2-enal -> lipid peroxidation; acrolein -> lipid peroxidation
Evidence in the reference record: author statement, experimental
References: PMID 21169366, 19616008

Summary (from the reference record of this pathway):
General Background Oxidative stress in plants often occurs in response to biotic and abiotic stresses. The reactive oxygen species that form under oxidative stress can damage numerous biomolecules, including proteins and lipids. The chloroplast, an organelle often subject to oxidative stress, contains a high proportion of linolenic and linoleic acids in its membrane. When these prevalent fatty acids undergo lipid peroxidation, a variety of short-chain carbonyls may be formed. A subset of these, α,β-unsaturated carbonyls, such as acrolein are known to cause damage to cells and tissues. In chloroplasts, this damage can threaten to disrupt to vital process of photosynthesis [PMID 18538576, 19578873, 12694595]. Therefore, several mechnisms for detoxifying these reactive carbonyl compounds are present in chloroplasts [PMID 21169366]. Glutathione-S-transferase (GST)-based modification of toxic compounds is one robust system that is supported by high levels of glutathione in the chloroplast. But, there is evidence that compounds such as acrolein reduce the rate of photosynthesis when glutathione needed for detoxification in not available to allow the function of several Calvin cycle enzymes [PMID 19578873]. The NADPH-dependent set of reactions depicted in this metabolic cluster provide another means for reducing the toxicity of reactive eletrophilic carbonyl compounds in the chloroplast [PMID 21169366, 19616008]. Similar pathways for detoxification are likely to exist in the mitochondria and cytosol, but, they will be carried out by a set of related enzymes present in those compartments [PMID 21169366]. About This Pathway Two different type of enzymatic activities that can be used to minimize the threat posed by reactive carbonyl compounds are shown in this metabolic cluster. AOR acts to reduce the the unsaturated bond on α,β-unsaturated carbonyls, leading to the production of saturated ketones and aldehydes. Although the action of this enzyme is important, it cannot detoxify the whole assortment of reactive carbonyl compounds on its own. First, it does not show strong activity against α,β-unsaturated carbonyls that have more than 5 carbons. Second, the saturated aldehydes produced by AOR can also be dangerous to the plant. Therefore, additional enzymes with over-lapping substrate specificities, namely, a chloroplastic aldo-keto reductase and chloroplastic aldehyde reductase contribute to the protection of this organelle by reducing the carbonyl groups on toxic compounds to yield the corresponding alcohols [PMID 21169366, 19616008].
